# RNA biosynthesis > transcriptional regulation > transcription factor (TCX/CPP)

Organism: Oryza sativa Japonica Group
Source: MapMan bin assignment (MapMan store resource 541)

Genes assigned to this bin (11):
LOC4345404, LOC4352738, LOC4340928, LOC4342538, LOC4352740, LOC4339273, LOC9267410, LOC4327019, LOC107277548, LOC9269021, LOC_Os04g09560

Identifier: 15.5.9
Parent bin: RNA biosynthesis > transcriptional regulation
